One subsystem of Aeromonas_bestiarum_S25_bc25__testmultiplegenomes_RAST_fbamodel_SEED_model (TheMEMOLab/SalmonMicrobialGenomeAtlas_SMGA), a genome-scale metabolic model of Aeromonas bestiarum: 10 reactions and 14 genes.
The model file names no subsystems; reactions are grouped by the subsystem or pathway that their identifiers have in BiGG, VMH, KEGG or MetaCyc, so a group may be only a fragment of its pathway.

- Phosphate + Oxaloacetate + H+ <=> H2O + CO2 + Phosphoenolpyruvate in the cytosol_0. phosphate oxaloacetate carboxy lyase adding phosphatephosphoenolpyruvate forming (EC 4.1.1.31), encoded by Aeromonas_bestiarum_S25_bc25__testmultiplegenomes.RAST.CDS.730.
- H2O + (R)-S-Lactoylglutathione => GSH + H+ + D-Lactate in the cytosol_0. S Lactoylglutathione hydrolase (EC 3.1.2.6), encoded by Aeromonas_bestiarum_S25_bc25__testmultiplegenomes.RAST.CDS.1656.
- (R)-S-Lactoylglutathione <=> GSH + 2-Oxopropanal in the cytosol_0. S Lactoylglutathione methylglyoxal lyase isomerizing (EC 4.4.1.5), encoded by Aeromonas_bestiarum_S25_bc25__testmultiplegenomes.RAST.CDS.2927.
- NAD + D-Lactate <=> NADH + Pyruvate + H+ in the cytosol_0. Lactate NAD plus oxidoreductase (EC 1.1.1.28), encoded by Aeromonas_bestiarum_S25_bc25__testmultiplegenomes.RAST.CDS.303.
- H2O + ATP + Pyruvate => Phosphate + AMP + Phosphoenolpyruvate + 3 H+ in the cytosol_0. ATP:pyruvate,water phosphotransferase (EC 2.7.9.2), encoded by Aeromonas_bestiarum_S25_bc25__testmultiplegenomes.RAST.CDS.3037.
- CoA + Pyruvate => Acetyl-CoA + Formate in the cytosol_0. Acetyl-CoA:formate C-acetyltransferase (EC 2.3.1.54), encoded by Aeromonas_bestiarum_S25_bc25__testmultiplegenomes.RAST.CDS.3222 or Aeromonas_bestiarum_S25_bc25__testmultiplegenomes.RAST.CDS.2882.
- H2O + Acetyl-CoA + Glyoxalate => CoA + H+ + L-Malate in the cytosol_0. acetyl CoA glyoxylate C acetyltransferase thioester hydrolysing carboxymethyl forming (EC 2.3.3.9, 4.1.3.2), encoded by Aeromonas_bestiarum_S25_bc25__testmultiplegenomes.RAST.CDS.3182.
- NAD + L-Malate => NADH + CO2 + Pyruvate in the cytosol_0. S malate NAD plus oxidoreductase decarboxylating (EC 1.1.1.38, 1.1.1.39), encoded by Aeromonas_bestiarum_S25_bc25__testmultiplegenomes.RAST.CDS.1467 or Aeromonas_bestiarum_S25_bc25__testmultiplegenomes.RAST.CDS.1397 or Aeromonas_bestiarum_S25_bc25__testmultiplegenomes.RAST.CDS.3588.
- NADP + L-Malate => NADPH + CO2 + Pyruvate in the cytosol_0. (S)-Malate:NADP+ oxidoreductase(oxaloacetate-decarboxylating) (EC 1.1.1.40), encoded by Aeromonas_bestiarum_S25_bc25__testmultiplegenomes.RAST.CDS.284.
- H2O + Acetylphosphate => Phosphate + Acetate + H+ in the cytosol_0. Acetyl phosphate phosphohydrolase (EC 3.6.1.7), encoded by Aeromonas_bestiarum_S25_bc25__testmultiplegenomes.RAST.CDS.2695 or Aeromonas_bestiarum_S25_bc25__testmultiplegenomes.RAST.CDS.2477.

Genes: Aeromonas_bestiarum_S25_bc25__testmultiplegenomes.RAST.CDS.3037, Aeromonas_bestiarum_S25_bc25__testmultiplegenomes.RAST.CDS.730, Aeromonas_bestiarum_S25_bc25__testmultiplegenomes.RAST.CDS.303, Aeromonas_bestiarum_S25_bc25__testmultiplegenomes.RAST.CDS.1467, Aeromonas_bestiarum_S25_bc25__testmultiplegenomes.RAST.CDS.1397, Aeromonas_bestiarum_S25_bc25__testmultiplegenomes.RAST.CDS.3588, Aeromonas_bestiarum_S25_bc25__testmultiplegenomes.RAST.CDS.284, Aeromonas_bestiarum_S25_bc25__testmultiplegenomes.RAST.CDS.1656, Aeromonas_bestiarum_S25_bc25__testmultiplegenomes.RAST.CDS.3222, Aeromonas_bestiarum_S25_bc25__testmultiplegenomes.RAST.CDS.2882, Aeromonas_bestiarum_S25_bc25__testmultiplegenomes.RAST.CDS.3182, Aeromonas_bestiarum_S25_bc25__testmultiplegenomes.RAST.CDS.2927, Aeromonas_bestiarum_S25_bc25__testmultiplegenomes.RAST.CDS.2695, Aeromonas_bestiarum_S25_bc25__testmultiplegenomes.RAST.CDS.2477

Subsystem: Pyruvate metabolism